Pathway: Acarbose and validamycin biosynthesis - Burkholderia pseudomallei 1710b
KEGG pathway bpm00525
Organism: Burkholderia pseudomallei 1710b (Prokaryotes > Bacteria > Betaproteobacteria > Burkholderia)
Genes are placed on KEGG's reference pathway by orthology. The organism may not use every step.
Class: Metabolism > Biosynthesis of other secondary metabolites

## Reactions
D-Glucose 1-phosphate => dTDP-glucose. dTTP + D-Glucose 1-phosphate <=> Diphosphate + dTDP-glucose (R02328, EC 2.7.7.24). Catalysed by glucose-1-phosphate thymidylyltransferase: rfbA (BURPS1710b_3162).
dTDP-glucose => dTDP-4-oxo-6-deoxy-D-glucose. dTDP-glucose <=> dTDP-4-oxo-6-deoxy-D-glucose + H2O (R06513, EC 4.2.1.46). Catalysed by dTDP-glucose 4,6-dehydratase: rfbB (BURPS1710b_3163).
